Lipoprotein biosynthesis (signal peptide cleavage) in Flavobacterium profundi

Class: Protein modification. Proteins placed by automatic annotation (unreviewed entries).

Other members. Genes: lspA (GOQ30_11165, A0A6I4ILS1)
